CMP-3-deoxy-D-manno-octulosonate biosynthesis in Falsiroseomonas algicola

Class: Nucleotide-sugar biosynthesis. Proteins placed by automatic annotation (unreviewed entries).

Sub-pathway: CMP-3-deoxy-D-manno-octulosonate from 3-deoxy-D-manno-octulosonate and CTP
Step 1 of 1: 3-deoxy-manno-octulosonate cytidylyltransferase (EC 2.7.7.38). Genes: kdsB (G3576_00655, A0A6M1LEB0)
  3-deoxy-alpha-D-manno-oct-2-ulosonate + CTP = CMP-3-deoxy-beta-D-manno-octulosonate + diphosphate [RHEA:23448]
